Protein homeostasis > ubiquitin-proteasome system > ubiquitin-fold protein deconjugation > SUMO deconjugation > protease (SPF)
Miscanthus sinensis, MapMan bin assignment (PLAZA 5.0)

Identifier: 19.2.3.2.2
Parent bin: Protein homeostasis > ubiquitin-proteasome system > ubiquitin-fold protein deconjugation > SUMO deconjugation

Genes assigned to this bin (1):
- Misin05G333900
